Pathway: Sulfoquinovose metabolism - Anaerobacillus isosaccharinicus
KEGG pathway aia00566
Organism: Anaerobacillus isosaccharinicus (Prokaryotes > Bacteria > Bacilli > Anaerobacillus)
Derived from the reference map by orthology, which does not show that the pathway is active here.

Reactions:
* (2S)-3-Sulfolactaldehyde => (S)-3-Sulfolactate. (2S)-3-Sulfolactaldehyde + NADP+ + H2O <=> (S)-3-Sulfolactate + NADPH + H+ (R11678, EC 1.2.1.97). Catalysed by 3-sulfolactaldehyde dehydrogenase: AWH56_019840.
* Links (2S)-3-Sulfolactaldehyde and (S)-3-Sulfolactate. (2S)-3-Sulfolactaldehyde + NAD+ + H2O <=> (S)-3-Sulfolactate + NADH + H+ (R11677, EC 1.2.1.97). Catalysed by 3-sulfolactaldehyde dehydrogenase: AWH56_019840.
* (2R)-3-Sulfolactate <=> 3-Sulfopyruvate. (2R)-3-Sulfolactate + NAD+ <=> 3-Sulfopyruvate + NADH + H+ (R07136, EC 1.1.1.37). Catalysed by malate dehydrogenase: mdh (AWH56_014310).
